Cell wall organisation > pectin > modification and degradation > polygalacturonase activities > polygalacturonase (QRT2)
Hordeum vulgare, MapMan bin assignment (PLAZA 5.0)

Identifier: 21.3.5.1.1
Parent bin: Cell wall organisation > pectin > modification and degradation > polygalacturonase activities

Genes assigned to this bin (3):
- Horvu_MOREX_5H01G649100
- Horvu_MOREX_5H01G649300
- Horvu_MOREX_7H01G185500
